Organism: Belliella baltica DSM 15883. Proteins placed by automatic annotation (unreviewed entries).

Sub-pathway: pyridoxal 5'-phosphate from pyridoxine 5'-phosphate
Step 1 of 1: pyridoxal 5'-phosphate synthase (EC 1.4.3.5). Genes: pdxH (Belba_2745, I3Z7R8)
  pyridoxine 5'-phosphate + O2 = pyridoxal 5'-phosphate + H2O2 [RHEA:15149]
  pyridoxamine 5'-phosphate + O2 + H2O = pyridoxal 5'-phosphate + H2O2 + NH4(+) [RHEA:15817]

Pathway: pyridoxal 5'-phosphate salvage (cofactor metabolism) in Belliella baltica DSM 15883.
